Organism: Halolactibacillus alkaliphilus. Proteins placed by automatic annotation (unreviewed entries).

Sub-pathway: ppGpp from GTP
Step 1 of 2: GTP diphosphokinase (EC 2.7.6.5). Genes: relA (HAL01_04960, A0A511WZB9)
  GTP + ATP = guanosine 3'-diphosphate 5'-triphosphate + AMP [RHEA:22088]

Not placed at a step:
Other members. Genes: HAL01_12600 (A0A511X1H6)

Pathway: ppGpp biosynthesis (purine metabolism) in Halolactibacillus alkaliphilus.
